MapMan bin: Photosynthesis > photophosphorylation > photosystem I > assembly and maintenance > assembly factor (PYG7)
Species: Salvia bowleyana
Database: MapMan bin assignment (PLAZA 5.0)
Identifier: 1.1.4.3.5
Parent bin: Photosynthesis > photophosphorylation > photosystem I > assembly and maintenance

Genes assigned to this bin (1):
- SalBow7G4031
